ornithine-citrulline shuttle

Organism: Aquilegia coerulea
Source: AcoeruleaCyc enzyme list, placed on PMN pathways by enzyme name (computationally predicted pathway/genome database)

Reactions in order:
1. ammonium + L-glutamate + ATP => H+ + L-glutamine + ADP + phosphate (EC 6.3.1.2; GLUTAMINESYN-RXN)
   enzyme: glutamine synthetase, encoded by Aqcoe2G320700, Aqcoe5G444800, Aqcoe6G322600, Aqcoe5G063200, Aqcoe2G414000, Aqcoe6G211800, Aqcoe6G329000, Aqcoe6G250600, Aqcoe1339s0001, Aqcoe3G205500, Aqcoe3G008800, Aqcoe0009s0016, Aqcoe3G435500, Aqcoe0118s0001, Aqcoe1G125700, Aqcoe1G338000
2. 2 ATP + L-glutamine + hydrogen carbonate + H2O => L-glutamate + carbamoyl phosphate + 2 ADP + phosphate + 2 H+ (EC 6.3.5.5; CARBPSYN-RXN)
   enzyme: carbamoyl phosphate synthetase, encoded by Aqcoe5G246200, Aqcoe7G106200, Aqcoe7G107100, Aqcoe1G076500
3. L-ornithine + carbamoyl phosphate <=> H+ + L-citrulline + phosphate (EC 2.1.3.3; ORNCARBAMTRANSFER-RXN)
   enzyme: ornithine carbamoyltransferase, encoded by Aqcoe5G232000
   follows step 8
4. L-citrulline [in] => L-citrulline [out] (TRANS-RXN-227)
   enzyme: arginine/citrulline exchanger, encoded by Aqcoe7G180100
5. L-citrulline [in] => L-citrulline [out] (TRANS-RXN-228)
   no enzyme is linked to this step in the database
6. H+ + L-citrulline + phosphate => L-ornithine + carbamoyl phosphate (EC 2.1.3.3; RXN-13482)
   no enzyme is linked to this step in the database
7. L-ornithine [in] => L-ornithine [out] (TRANS-RXN-229)
   no enzyme is linked to this step in the database
8. L-ornithine [in] => L-ornithine [out] (TRANS-RXN-230)
   enzyme: ornithine/ornithine exchanger, encoded by Aqcoe7G180100
9. carbamoyl phosphate + ADP + H2O + H+ <=> ammonium + hydrogen carbonate + ATP (EC 2.7.2.2; CARBAMATE-KINASE-RXN)
   enzyme: carbamate kinase, encoded by Aqcoe5G246200, Aqcoe7G106200, Aqcoe7G107100, Aqcoe1G076500
   follows step 6

Genes (22): Aqcoe2G320700, Aqcoe5G444800, Aqcoe6G322600, Aqcoe5G063200, Aqcoe2G414000, Aqcoe6G211800, Aqcoe6G329000, Aqcoe6G250600, Aqcoe1339s0001, Aqcoe3G205500, Aqcoe3G008800, Aqcoe0009s0016, Aqcoe3G435500, Aqcoe0118s0001, Aqcoe1G125700, Aqcoe1G338000, Aqcoe5G246200, Aqcoe7G106200, Aqcoe7G107100, Aqcoe1G076500, Aqcoe5G232000, Aqcoe7G180100

Identifier: PWY-7060
Pathway class: Photosynthesis
Linked pathways: CO2 -> Calvin-Benson-Bassham cycle

Summary (from the reference record of this pathway):
In plants photorespiratory glycine oxidation in leaf mitochondria yields ammonia in large amounts. The excessive amount of cytotoxic ammonia inside mitochondria is refixed into glutamate in the chloroplasts [PMID 19555410] since the critical enzyme glutamate synthase (GOGAT) is exclusively located in the chloroplasts. However our knowledge about how ammonia is shuffled from mitochondria into chloroplasts is incomplete. The original thoughts are that ammonia itself is either actively or passively transported into chloroplasts and it is in the chloroplasts where ammonia is refixed. Two other proposals emerged since the discovery of a mitochondrial localized glutamine synthase which suggested that ammonia is refixed into glutamine within mitochondria [PMID 15273293] and transported, in the form of either glutamine [PMID 16143558] or citrulline [PMID 15273293, 8278506] into chloroplasts thereafter. In the form of citrulline, the ornithine-citrulline shuttle not only transfers ammonia from mitochondria to chloroplasts, it also simultaneously transfers one molecule of CO2 that is released from photorespiration back into chloroplasts for refixation. However, this proposed dual-functional shuttle comes with an energy cost. Comparing to the conventional proposal of direct ammonia transfer, it would consume two additional molecules of ATP. On the other hand, the glutamine-glutamate shuttle although only transfers ammonia would not cost any additional energy [PMID 16143558]. Up to date, there is not enough evidence to distinguish which one(s) of the three scenarios operate in vivo.
